TRNA-queuosine biosynthesis in Acinetobacter ursingii ANC 3649

Class: tRNA modification. Proteins placed by automatic annotation (unreviewed entries).

Member: preQ1 synthase (EC 1.7.1.13). Genes: queF (F942_02652, N9BZW4)
  7-aminomethyl-7-carbaguanine + 2 NADP(+) = 7-cyano-7-carbaguanine + 2 NADPH + 3 H(+) [RHEA:13409]
Member: tRNA-guanosine(34) preQ1 transglycosylase (EC 2.4.2.29). Genes: tgt (F942_01044, N9C390)
  7-aminomethyl-7-carbaguanine + guanosine(34) in tRNA = 7-aminomethyl-7-carbaguanosine(34) in tRNA + guanine [RHEA:24104]
Member: S-adenosylmethionine:tRNA ribosyltransferase-isomerase (EC 2.4.99.17). Genes: queA (F942_01047, N9DHP8)
  7-aminomethyl-7-carbaguanosine(34) in tRNA + S-adenosyl-L-methionine = epoxyqueuosine(34) in tRNA + adenine + L-methionine + 2 H(+) [RHEA:32155]
Member: epoxyqueuosine reductase (EC 1.17.99.6). Genes: queG (F942_02172, N9C1J0), queH (F942_01967, N9DEK4)
  epoxyqueuosine(34) in tRNA + AH2 = queuosine(34) in tRNA + A + H2O [RHEA:32159]
